MapMan bin: Coenzyme metabolism > prenylquinone biosynthesis > 4-hydroxybenzoate biosynthesis > p-coumarate:CoA ligase (4CL)
Species: Beta vulgaris subsp. vulgaris
Database: MapMan bin assignment (MapMan store resource 534)
Identifier: 7.8.1.1
Parent bin: Coenzyme metabolism > prenylquinone biosynthesis > 4-hydroxybenzoate biosynthesis

Genes assigned to this bin (2):
- bv3_049860_psyj
- bv8_198680_pggz
